Organism: Brassica napus
Source: MapMan bin assignment (PLAZA 5.0)

Genes assigned to this bin (10):
A02p02260, A02p37610, A03p06290, A10p24450, C02p06490, C02p56700, C02p56720, C03p07270, C09p01470, C09p63180

MapMan bin: Secondary metabolism > phenolics > flavonoid biosynthesis > chalcones > chalcone synthase activity > chalcone synthase (CHS)
Identifier: 9.2.2.2.1.1
Parent bin: Secondary metabolism > phenolics > flavonoid biosynthesis > chalcones > chalcone synthase activity
